Reactions with no subsystem in Buchnera aphidicola str G002 Myzus persicae
Subsystem of EMBL GEMs Buchnera aphidicola str G002 Myzus persicae, a genome-scale metabolic model of Buchnera aphidicola str G002 Myzus persicae. It holds 6 reactions and 5 genes.

1. Flavodoxin reductase (NADPH) (FLDR), EC 1.19.1.1, 1.19.1.
   H+ + Nicotinamide adenine dinucleotide phosphate - reduced + Flavodoxin (oxidized) - obsolete → Nicotinamide adenine dinucleotide phosphate + Flavodoxin (reduced) - obsolete  (cytosol)
   Genes: WP_025368938.1 and WP_025369195.1

2. Glutaredoxin reductase (GRXR), EC 1.8.4.2
   Glutaredoxin (oxidized) + 2 Reduced glutathione → Glutaredoxin (reduced) + Oxidized glutathione  (cytosol)
   Genes: WP_025368832.1

3. SCYSSL (SCYSSL_1)
   2 Reduced glutathione + S-Sulfo-L-cysteine ⇌ L-Cysteine + Oxidized glutathione + H+ + Sulfite  (cytosol)

4. Biomass reaction (Growth)
   0.000215957 10-Formyltetrahydrofolate + 0.497466 L-Alanine + 0.000215957 S-Adenosyl-L-methionine + 0.286451 L-Arginine + 0.233442 L-Asparagine + 0.233442 L-Aspartate + 52.4155 ATP + 0.00504062 Calcium + 0.00504062 Chloride + 0.000557809 Coenzyme A + 9.68419e-05 Co2+ + 0.129292 CTP + 0.000686609 Cu2+ + 0.0886878 L-Cysteine + 0.0253397 DATP + 0.0261638 DCTP + 0.0261638 DGTP + 0.0253397 DTTP + 0.000215957 Flavin adenine dinucleotide oxidized + 0.00650293 Fe2+ + 0.00756142 Fe3+ + 0.254849 L-Glutamine + 0.254849 L-Glutamate + 0.59329 Glycine + 0.208303 GTP + 47.0666 H2O + 0.0917461 L-Histidine + 0.281354 L-Isoleucine + 0.189029 Potassium + 0.436303 L-Leucine + 0.332324 L-Lysine + 0.148832 L-Methionine + 0.00840103 Magnesium + 0.000215957 5,10-Methylenetetrahydrofolate + 0.000669178 Mn2+ + 9.68419e-05 Menaquinol 8 + 0.00177318 Nicotinamide adenine dinucleotide + 0.000432883 Nicotinamide adenine dinucleotide phosphate + 0.179414 L-Phenylalanine + 0.214074 L-Proline + 0.000215957 Pyridoxal 5'-phosphate + 0.000215957 Riboflavin + 0.208977 L-Serine + 0.004201 Sulfate + 0.000215957 5,6,7,8-Tetrahydrofolate + 0.000215957 Thiamine diphosphate + 0.245675 L-Threonine + 0.0550478 L-Tryptophan + 0.133541 L-Tyrosine + 0.0968419 Undecaprenyl-diphospho-N-acetylmuramoyl-(N-acetylglucosamine)-L-ala-D-glu-meso-2,6-diaminopimeloyl-D-ala-D-ala + 0.139553 UTP + 0.409798 L-Valine + 0.000330231 Zinc → 52.2462 ADP + 52.2462 H+ + 52.242 Phosphate + 0.749462 Diphosphate  (cytosol)

5. Acetohydroxy acid isomeroreductase (KARA1i), EC 1.1.1.86
   (S)-2-Acetolactate + H+ + Nicotinamide adenine dinucleotide phosphate - reduced → (R)-2,3-Dihydroxy-3-methylbutanoate + Nicotinamide adenine dinucleotide phosphate  (cytosol)
   Genes: WP_025369210.1

6. Succinyldiaminopimelate transaminase (SDPTAi), EC 2.6.1.17
   L-Glutamate + N-Succinyl-2-L-amino-6-oxoheptanedioate → 2-Oxoglutarate + N-Succinyl-LL-2,6-diaminoheptanedioate  (cytosol)
   Genes: WP_025369153.1

Genes: WP_025368938.1, WP_025369195.1, WP_025368832.1, WP_025369210.1, WP_025369153.1